A KEGG organism pathway
Organism: Maritalea myrionectae (Prokaryotes > Bacteria > Alphaproteobacteria > Maritalea)
Projected from a reference pathway through KEGG orthologs, so not all of it need apply to this organism.

[Reaction sequence 1]
(1) Oxaloacetate => Phosphoenolpyruvate. ATP + Oxaloacetate <=> ADP + Phosphoenolpyruvate + CO2 (R00341, EC 4.1.1.49). Catalysed by phosphoenolpyruvate carboxykinase (ATP): MXMO3_00012.
(2) Phosphoenolpyruvate <=> 2-Phospho-D-glycerate. 2-Phospho-D-glycerate <=> Phosphoenolpyruvate + H2O (R00658, EC 4.2.1.11). Catalysed by enolase 1/2/3: MXMO3_02093.
(3) 2-Phospho-D-glycerate <=> 3-Phospho-D-glycerate (R01518, EC 5.4.2.11). Catalysed by 2,3-bisphosphoglycerate-dependent phosphoglycerate mutase: MXMO3_00263.
(4) 3-Phospho-D-glycerate <=> 3-Phospho-D-glyceroyl phosphate. ATP + 3-Phospho-D-glycerate <=> ADP + 3-Phospho-D-glyceroyl phosphate (R01512, EC 2.7.2.3). Catalysed by phosphoglycerate kinase: MXMO3_00800.
(5) 3-Phospho-D-glyceroyl phosphate <=> D-Glyceraldehyde 3-phosphate. D-Glyceraldehyde 3-phosphate + Orthophosphate + NAD+ <=> 3-Phospho-D-glyceroyl phosphate + NADH + H+ (R01061, EC 1.2.1.12). Catalysed by glyceraldehyde 3-phosphate dehydrogenase (phosphorylating): MXMO3_00801.
(6) D-Glyceraldehyde 3-phosphate <=> Glycerone phosphate (R01015, EC 5.3.1.1). Catalysed by triosephosphate isomerase (TIM): MXMO3_02087.
(7) Glycerone phosphate + D-Glyceraldehyde 3-phosphate <=> D-Fructose 1,6-bisphosphate. D-Fructose 1,6-bisphosphate <=> Glycerone phosphate + D-Glyceraldehyde 3-phosphate (R01068, EC 4.1.2.13). Catalysed by fructose-bisphosphate aldolase, class II: MXMO3_00789.
(8) D-Fructose 1,6-bisphosphate => D-Fructose 6-phosphate. D-Fructose 1,6-bisphosphate + H2O <=> D-Fructose 6-phosphate + Orthophosphate (R00762, EC 3.1.3.11). Catalysed by fructose-1,6-bisphosphatase II / sedoheptulose-1,7-bisphosphatase: MXMO3_02250.

[Reaction sequence 2]
(1) Pyruvate + Thiamin diphosphate => 2-(alpha-Hydroxyethyl)thiamine diphosphate. Pyruvate + Thiamin diphosphate <=> 2-(alpha-Hydroxyethyl)thiamine diphosphate + CO2 (R00014, EC 1.2.4.1). Catalysed by pyruvate dehydrogenase E1 component subunit alpha: MXMO3_02095; pyruvate dehydrogenase E1 component subunit beta: MXMO3_02096; pyruvate dehydrogenase E1 component: MXMO3_01385.
(2) 2-(alpha-Hydroxyethyl)thiamine diphosphate + Enzyme N6-(lipoyl)lysine <=> [Dihydrolipoyllysine-residue acetyltransferase] S-acetyldihydrolipoyllysine + Thiamin diphosphate (R03270, EC 1.2.4.1). Catalysed by pyruvate dehydrogenase E1 component subunit alpha: MXMO3_02095; pyruvate dehydrogenase E1 component subunit beta: MXMO3_02096; pyruvate dehydrogenase E1 component: MXMO3_01385.
(3) [Dihydrolipoyllysine-residue acetyltransferase] S-acetyldihydrolipoyllysine <=> Acetyl-CoA + Enzyme N6-(dihydrolipoyl)lysine. Acetyl-CoA + Enzyme N6-(dihydrolipoyl)lysine <=> CoA + [Dihydrolipoyllysine-residue acetyltransferase] S-acetyldihydrolipoyllysine (R02569, EC 2.3.1.12). Catalysed by pyruvate dehydrogenase E2 component (dihydrolipoyllysine-residue acetyltransferase): MXMO3_02097.
- Alternative to steps 1-3: Pyruvate => Acetyl-CoA. Pyruvate + CoA + NAD+ <=> Acetyl-CoA + CO2 + NADH + H+ (R00209, EC 1.2.1.104). Catalysed by pyruvate dehydrogenase E1 component subunit alpha: MXMO3_02095; pyruvate dehydrogenase E1 component subunit beta: MXMO3_02096; pyruvate dehydrogenase E1 component: MXMO3_01385; dihydrolipoyl dehydrogenase: MXMO3_02099, MXMO3_00459; pyruvate dehydrogenase E2 component (dihydrolipoyllysine-residue acetyltransferase): MXMO3_02097.
(4) Enzyme N6-(dihydrolipoyl)lysine <=> Enzyme N6-(lipoyl)lysine. Enzyme N6-(dihydrolipoyl)lysine + NAD+ <=> Enzyme N6-(lipoyl)lysine + NADH + H+ (R07618, EC 1.8.1.4). Catalysed by dihydrolipoyl dehydrogenase: MXMO3_02099, MXMO3_00459.

[Reaction sequence 3 (genes listed for only part of it)]
(1) alpha-D-Glucose => alpha-D-Glucose 6-phosphate. Reaction R01786 or R02189 or R09085. No gene is listed for this step.
(2) alpha-D-Glucose 6-phosphate <=> D-Fructose 6-phosphate (R13199, EC 5.3.1.9). Catalysed by glucose-6-phosphate isomerase: MXMO3_02164.
(3) D-Fructose 6-phosphate => D-Fructose 1,6-bisphosphate. Reaction R00756 or R05805. No gene is listed for this step.
(4) D-Fructose 1,6-bisphosphate <=> Glycerone phosphate + D-Glyceraldehyde 3-phosphate. Reaction R01068 (MXMO3_00789), as in step 7 of reaction sequence 1.
(5) Glycerone phosphate <=> D-Glyceraldehyde 3-phosphate. Reaction R01015 (MXMO3_02087), as in step 6 of reaction sequence 1.
(6) D-Glyceraldehyde 3-phosphate <=> 3-Phospho-D-glyceroyl phosphate. Reaction R01061 (MXMO3_00801), as in step 5 of reaction sequence 1.
(7) 3-Phospho-D-glyceroyl phosphate <=> 3-Phospho-D-glycerate. Reaction R01512 (MXMO3_00800), as in step 4 of reaction sequence 1.
(8) 3-Phospho-D-glycerate <=> 2-Phospho-D-glycerate. Reaction R01518 (MXMO3_00263), as in step 3 of reaction sequence 1.
(9) 2-Phospho-D-glycerate <=> Phosphoenolpyruvate. Reaction R00658 (MXMO3_02093), as in step 2 of reaction sequence 1.
(10) Phosphoenolpyruvate => Pyruvate. ATP + Pyruvate <=> ADP + Phosphoenolpyruvate (R00200, EC 2.7.1.40). Catalysed by pyruvate kinase: MXMO3_00750.

[Further reactions]
- alpha-D-Glucose <=> beta-D-Glucose (R01602, EC 5.1.3.3). Catalysed by aldose 1-epimerase: MXMO3_02357.
- alpha-D-Glucose 6-phosphate <=> beta-D-Glucose 6-phosphate (R02739, EC 5.3.1.9). Catalysed by glucose-6-phosphate isomerase: MXMO3_02164.
- alpha-D-Glucose 6-phosphate <=> beta-D-Fructose 6-phosphate (R02740, EC 5.3.1.9). Catalysed by glucose-6-phosphate isomerase: MXMO3_02164.
- Pyruvate <=> Phosphoenolpyruvate. ATP + Pyruvate + Orthophosphate <=> AMP + Phosphoenolpyruvate + Diphosphate (R00206, EC 2.7.9.1). Catalysed by pyruvate, orthophosphate dikinase: MXMO3_02702.
- Acetate => Acetyl-CoA. ATP + Acetate + CoA <=> AMP + Diphosphate + Acetyl-CoA (R00235, EC 6.2.1.1). Catalysed by acetyl-CoA synthetase: MXMO3_01207, MXMO3_01495.
- Acetaldehyde <=> Acetate. Acetaldehyde + NAD+ + H2O <=> Acetate + NADH + H+ (R00710, EC 1.2.1.3). Catalysed by aldehyde dehydrogenase (NAD+): MXMO3_02210, MXMO3_03121.
- Acetaldehyde <=> Acetate. Acetaldehyde + NADP+ + H2O <=> Acetate + NADPH + H+ (R00711, EC 1.2.1.-). Catalysed by aldehyde dehydrogenase: MXMO3_01330.
- Ethanol <=> Acetaldehyde. Ethanol + NAD+ <=> Acetaldehyde + NADH + H+ (R00754, EC 1.1.1.1). Catalysed by S-(hydroxymethyl)glutathione dehydrogenase / alcohol dehydrogenase: MXMO3_00241.
- D-Glucose 1-phosphate <=> alpha-D-Glucose 6-phosphate (R00959, EC 5.4.2.2). Catalysed by phosphomannomutase / phosphoglucomutase: MXMO3_00662.

[Compounds on the reference map, across all species]
Pyruvate; Acetyl-CoA; D-Glucose; Acetate; Oxaloacetate; Thiamin diphosphate; Phosphoenolpyruvate; Acetaldehyde; D-Fructose 6-phosphate; D-Glucose 1-phosphate; Glycerone phosphate; D-Glyceraldehyde 3-phosphate; (S)-Lactate; 3-Phospho-D-glycerate; beta-D-Glucose; 3-Phospho-D-glyceroyl phosphate; alpha-D-Glucose; D-Fructose 1,6-bisphosphate; Ethanol; 2-Phospho-D-glycerate; alpha-D-Glucose 6-phosphate; 2,3-Bisphospho-D-glycerate; beta-D-Glucose 6-phosphate; Salicin; 2-(alpha-Hydroxyethyl)thiamine diphosphate; Arbutin; Arbutin 6-phosphate; Salicin 6-phosphate; Enzyme N6-(lipoyl)lysine; Enzyme N6-(dihydrolipoyl)lysine; [Dihydrolipoyllysine-residue acetyltransferase] S-acetyldihydrolipoyllysine

This pathway is Glycolysis / Gluconeogenesis - Maritalea myrionectae.
KEGG pathway mmyr00010
Class: Metabolism > Carbohydrate metabolism

Glycolysis is the process of converting glucose into pyruvate and generating small amounts of ATP (energy) and NADH (reducing power). It is a central pathway that produces important precursor metabolites: six-carbon compounds of glucose-6P and fructose-6P and three-carbon compounds of glycerone-P, glyceraldehyde-3P, glycerate-3P, phosphoenolpyruvate, and pyruvate. Acetyl-CoA, another important precursor metabolite, is produced by oxidative decarboxylation of pyruvate. When the enzyme genes of this pathway are examined in completely sequenced genomes, the reaction steps of three-carbon compounds from glycerone-P to pyruvate form a conserved core module, which is found in almost all organisms and which sometimes contains operon structures in bacterial genomes. Gluconeogenesis is a synthesis pathway of glucose from noncarbohydrate precursors. It is essentially a reversal of glycolysis with minor variations of alternative paths.

[Modules complete in this genome]
- Glycolysis, core module involving three-carbon compounds (M00002)
- Gluconeogenesis, oxaloacetate => fructose-6P (M00003)
- Pyruvate oxidation, pyruvate => acetyl-CoA (M00307)

[Related pathways]
- Citrate cycle (TCA cycle); Pentose phosphate pathway; Starch and sucrose metabolism; Pyruvate metabolism; Propanoate metabolism; Carbon fixation by Calvin cycle
